GDP-alpha-D-mannose biosynthesis in Dactylellina haptotyla CBS 200.50

Class: Nucleotide-sugar biosynthesis. Proteins placed by automatic annotation (unreviewed entries).

Sub-pathway: alpha-D-mannose 1-phosphate from D-fructose 6-phosphate
Step 1 of 2: mannose-6-phosphate isomerase (EC 5.3.1.8). Genes: H072_10094 (S8A0A4), H072_2714 (S8AK59)
  D-mannose 6-phosphate = D-fructose 6-phosphate [RHEA:12356]
Step 2 of 2: phosphomannomutase (EC 5.4.2.8). Genes: H072_7752 (S8A664)
  alpha-D-mannose 1-phosphate = D-mannose 6-phosphate [RHEA:11140]

Sub-pathway: GDP-alpha-D-mannose from alpha-D-mannose 1-phosphate (GTP route)
Step 1 of 1: mannose-1-phosphate guanylyltransferase (EC 2.7.7.13). Genes: H072_4082 (S8BR68)
  alpha-D-mannose 1-phosphate + GTP + H(+) = GDP-alpha-D-mannose + diphosphate [RHEA:15229]
